EMBL GEMs Calditerricola satsumensis JCM 14719: Citric Acid Cycle
Organism: Calditerricola satsumensis JCM 14719
4 reactions and 5 genes.
The model file names no subsystems; reactions are grouped by the subsystem or pathway that their identifiers have in BiGG, VMH, KEGG or MetaCyc, so a group may be only a fragment of its pathway.

- L-Malate + NAD+ <=> H+ + NADH + Oxaloacetate in the cytosol. Malate dehydrogenase (EC 1.1.1.37), encoded by WP_054672084.1.
- Acetyl-CoA + H2O + Oxaloacetate => Citrate + CoA + H+ in the cytosol. Citrate synthase (EC 2.3.3.3), encoded by WP_054669115.1 or WP_054672523.1.
- Citrate <=> Isocitrate in the cytosol. Aconitase (EC 4.2.1.3), no gene assigned.
- Isocitrate + NADP+ <=> 2-Oxoglutarate + CO2 + NADPH in the cytosol. Isocitrate dehydrogenase (NADP) (EC 1.1.1.42), encoded by WP_054668917.1 or WP_054669122.1.

Genes: WP_054669115.1, WP_054672523.1, WP_054668917.1, WP_054669122.1, WP_054672084.1